# Biosynthesis of unsaturated fatty acids - Streptomyces fradiae
KEGG pathway sfb01040
Organism: Streptomyces fradiae (Prokaryotes > Bacteria > Actinomycetota > Streptomyces)
Derived from the reference map by orthology, which does not show that the pathway is active here.
Only part of this genome's gene assignments is listed here.
Class: Metabolism > Lipid metabolism

Reactions:
Palmitoyl-CoA => Hexadecanoic acid. Palmitoyl-CoA + H2O <=> CoA + Hexadecanoic acid (R01274, EC 3.1.2.20). Catalysed by acyl-CoA thioesterase II: CP974_10215.
Octadecanoyl-[acyl-carrier protein] => Oleoyl-[acyl-carrier protein]. Octadecanoyl-[acyl-carrier protein] + 2 Reduced ferredoxin + Oxygen + 2 H+ <=> Oleoyl-[acyl-carrier protein] + 2 Oxidized ferredoxin + 2 H2O (R03370, EC 1.14.19.2). Catalysed by acyl-[acyl-carrier protein] desaturase: CP974_26730.
Stearoyl-CoA => Oleoyl-CoA. Stearoyl-CoA + 2 Ferrocytochrome b5 + Oxygen + 2 H+ <=> Oleoyl-CoA + 2 Ferricytochrome b5 + 2 H2O (R02222, EC 1.14.19.1). Catalysed by stearoyl-CoA desaturase (Delta-9 desaturase): CP974_11885.
Palmitoyl-CoA => Palmitoleoyl-CoA. Palmitoyl-CoA + 2 Ferrocytochrome b5 + Oxygen + 2 H+ <=> Palmitoleoyl-CoA + 2 Ferricytochrome b5 + 2 H2O (R12173, EC 1.14.19.1). Catalysed by stearoyl-CoA desaturase (Delta-9 desaturase): CP974_11885.
